XMP biosynthesis via salvage pathway in Izhakiella capsodis

Class: Purine metabolism. Proteins placed by automatic annotation (unreviewed entries).

Sub-pathway: XMP from xanthine
Step 1 of 1: xanthine phosphoribosyltransferase (EC 2.4.2.22); hypoxanthine phosphoribosyltransferase (EC 2.4.2.8). Genes: gpt (SAMN05216516_106169, A0A1I4YKE0)
  XMP + diphosphate = xanthine + 5-phospho-alpha-D-ribose 1-diphosphate [RHEA:10800]
  IMP + diphosphate = hypoxanthine + 5-phospho-alpha-D-ribose 1-diphosphate [RHEA:17973]
  GMP + diphosphate = guanine + 5-phospho-alpha-D-ribose 1-diphosphate [RHEA:25424]
